Photosynthesis > photophosphorylation > chlororespiration > NADH dehydrogenase-like (NDH) complex > subcomplex A > component NdhM
Manihot esculenta, MapMan bin assignment (MapMan store resource 540)

Identifier: 1.1.8.1.2.6
Parent bin: Photosynthesis > photophosphorylation > chlororespiration > NADH dehydrogenase-like (NDH) complex > subcomplex A

Genes assigned to this bin (1):
- LOC110609546 (NAD(P)H-quinone oxidoreductase subunit M, chloroplastic)
